Organism: Glycine max
Source: MapMan bin assignment (MapMan store resource 533)

Genes assigned to this bin (5):
LOC100306272 LOC100794661 LOC100818321 LOC100820564 LOC102665439

MapMan bin: Cellular respiration > oxidative phosphorylation > cytochrome c oxidase complex > core components > component COX6b
Identifier: 2.4.5.1.7
Parent bin: Cellular respiration > oxidative phosphorylation > cytochrome c oxidase complex > core components
